Naphthalene degradation - Hahella sp. KA22
KEGG pathway hahe00626
Organism: Hahella sp. KA22 (Prokaryotes > Bacteria > other Gammaproteobacteria > Hahella)
Genes are placed on KEGG's reference pathway by orthology. The organism may not use every step.
Only part of this genome's gene assignments is listed here.
Class: Metabolism > Xenobiotics biodegradation and metabolism

Reactions
1-Hydroxymethylnaphthalene => 1-Naphthaldehyde. 1-Hydroxymethylnaphthalene + NAD+ <=> 1-Naphthaldehyde + NADH + H+ (R06917, EC 1.1.1.1). Catalysed by S-(hydroxymethyl)glutathione dehydrogenase / alcohol dehydrogenase: ENC22_23225.
(2-Naphthyl)methanol => 2-Naphthaldehyde. (2-Naphthyl)methanol + NAD+ <=> 2-Naphthaldehyde + NADH + H+ (R06927, EC 1.1.1.1). Catalysed by S-(hydroxymethyl)glutathione dehydrogenase / alcohol dehydrogenase: ENC22_23225.
